# RNA processing > RNA surveillance > exosome complex > EXO9 core complex > component RRP45

Organism: Zea mays
Source: MapMan bin assignment (PLAZA 5.0)

Genes assigned to this bin (7):
LOC100384304, LOC103638336, Zm00001eb055780, Zm00001eb070930, Zm00001eb145610, Zm00001eb179450, Zm00001eb277640

Identifier: 16.4.1.1.5
Parent bin: RNA processing > RNA surveillance > exosome complex > EXO9 core complex
